A KEGG organism pathway
Organism: Tupaia chinensis (Chinese tree shrew) (Eukaryotes > Animals > Mammals > Scandentia)
The steps and any description are KEGG's general ones. This genome's genes are matched to them by orthology.

[Interactions and regulation (reference wiring, genes placed by orthology)]
NRCAM binds NRCAM.
NRCAM activates the complex of NRP2 + PLXNA4 group (PLXNA4, PLXNA3, PLXNA1, PLXNA2, 102468553 [PLXNA]), ANK2/ANK3, EZR and KCNQ2/KCNQ3.
ANK2/ANK3 binds SPTBN5 group (SPTBN5, SPTBN4, SPTBN1, SPTAN1, SPTBN2).
EZR binds ACTB/ACTG1.
F11R binds F11R.
F11R activates AFDN, RAPGEF6/RAPGEF2, the complex of PARD3 + PARD6G/PARD6B/PARD6A + PRKCI and TJP1/TJP2.
RAPGEF6/RAPGEF2 activates RAP1A/RAP1B.
AFDN activates RAP1A/RAP1B.
NFASC binds NRCAM.
CNTN1/CNTN2 binds NRCAM.
GLDN binds NRCAM.
NTN1 binds DCC.
DCC activates PTK2, NCK1, PAK1 and PLCG1/PLCG2.
PTK2 activates FYN/SRC.
FYN/SRC activates RHOA.
PLCG1/PLCG2 activates D-myo-Inositol 1,4,5-trisphosphate.
PAK1 activates CDC42 and RAC1.
NCK1 activates CDC42 and RAC1.
NTN1 binds the complex of UNC5D group (UNC5D, UNC5A, UNC5C, UNC5B) + DCC.
The complex of UNC5D group + DCC activates PTPN11/102498455 [PTPN11].
SRC activates the complex of UNC5D group + DCC by phosphorylation.
PTK2 activates the complex of UNC5D group + DCC by phosphorylation.
ITGA5/ITGB3 binds F11R.
ITGAL/ITGB2/102497567 [ITGB2] binds F11R.
JAM2/JAM3/102494567 [JAM3] binds JAM2.
JAM2 activates the complex of PARD3 + PARD6G/PARD6B/PARD6A + PRKCI and TJP1/TJP2.
ITGA4/ITGB1 binds JAM2.
JAM2/JAM3/102494567 [JAM3] binds JAM3/102494567 [JAM3].
JAM3/102494567 [JAM3] activates the complex of PARD3 + PARD6G/PARD6B/PARD6A + PRKCI and TJP1/TJP2.
CXADR/102493834 [CXADR] binds JAM3/102494567 [JAM3].
ITGAM/ITGB2/102497567 [ITGB2] binds JAM3/102494567 [JAM3].
L1CAM binds L1CAM.
L1CAM activates KDR, FGFR1, the complex of NRP1 + PLXNA4 group, ANK2/ANK3, EZR and MAP2.
MAP2 binds TUBAL3 group (TUBAL3, TUBA8, TUBA1C, TUBA4A, TUBA3E, TUBA3D, TUBB2B, TUBB4B, TUBB6, TUBB, TUBB1, TUBB4A, TUBB3, 102470651 [TUBA], 102492330 [TUBA], 102496850 [TUBA], 106733869 [TUBA], 102471515 [TUBB], 102503050 [TUBB]).
CNTN1/CNTN2 binds L1CAM.
GLDN binds NFASC.
NFASC activates ANK2/ANK3, EZR and 102471851 [SCN8A].
SLIT1/SLIT2 binds ROBO1/ROBO2.
ROBO1/ROBO2 activates SRGAP3/SRGAP2/SRGAP1 and ABL1.
ROBO1/ROBO2 inhibits AKT2/AKT3/AKT1.
ABL1 inhibits CTNNB1 by phosphorylation.
CTNNB1 binds 102486015 [CDH2].
SRGAP3/SRGAP2/SRGAP1 inhibits CDC42 and RHOA.
AKT2/AKT3/AKT1 inhibits GSK3B by phosphorylation.
GSK3B inhibits CTNNB1 by phosphorylation.
ROBO3 activates ROBO1/ROBO2.
ITGAX/ITGB2/102497567 [ITGB2] binds JAM3/102494567 [JAM3].
ITGA5/ITGB3 binds JAM3/102494567 [JAM3].
IGSF5 binds IGSF5.
IGSF5 activates MAGI1.
JAML/JAM3/102494567 [JAM3] binds CXADR/102493834 [CXADR].
CXADR/102493834 [CXADR] activates TJP1, MPDZ, MAGI1 and RAPGEF6.
MAGI1 activates RAP1A/RAP1B.
RAPGEF6 activates RAP1A/RAP1B.
CXADR/102493834 [CXADR] binds CXADR/102493834 [CXADR].
NRCAM binds NFASC.
The complex of CNTNAP1 + CNTN1 binds NFASC.
SLIT2 binds ROBO2.
ROBO2 inhibits NCK1.
ROBO2 activates SRGAP3/SRGAP2/SRGAP1.
SRGAP3/SRGAP2/SRGAP1 inhibits the complex of MYH10/MYH11/MYH14 + MYL9 group (MYL9, MYL6B, MYL6, 102470799 [MYL12], 102471526 [MYL12]).
NCK1 activates the complex of HMGA2/WASL + PAK4 group (PAK4, PAK6, PAK1, PAK2, PAK3, PAK5).
The complex of HMGA2/WASL + PAK4 group activates ACTB/ACTG1.
NPHS1 activates NCK1.
ESAM binds ESAM.
ESAM activates MAGI1.
CLMP binds CLMP.
CLMP activates TJP1.
JAML binds JAML.
CXADR/102493834 [CXADR] binds JAML.
CNTN1 binds CNTN1.
CNTN1 activates EPB41L2/EPB41L3/EPB41L1 and FYN.
EPB41L2/EPB41L3/EPB41L1 binds SPTAN1/SPTBN2.
NFASC binds CNTN1.
L1CAM binds CNTN1.
NRCAM binds CNTN1.
PTPRZ1 binds CNTN1.
CNTN2 binds CNTN2.
CNTN2 activates EPB41L2/EPB41L3/EPB41L1, KCNA1 group (KCNA1, KCNA2, KCNA4, KCNA6) and LYN.
CNTNAP1 activates CNTN1.
SLIT2 binds the complex of ROBO1 + ROBO4.
The complex of ROBO1 + ROBO4 activates UNC5D group, CDC42, PXN and GIT1.
UNC5D group inhibits KDR.
GIT1 inhibits ARF6.
ARF6 activates RAC1.
PXN inhibits ARF6.
CDC42 activates BAIAP2.
BAIAP2 indirectly activates ACTB/ACTG1.
ITGA4/ITGB1 binds JAML.
PTPRD/PTPRF/PTPRS binds PTPRD/PTPRF/PTPRS.
PTPRD/PTPRF/PTPRS activates PPFIA4 group (PPFIA4, PPFIA2, PPFIA1, PPFIA3), the complex of CASKIN2/CASKIN1 + CASK and TRIO.
PPFIA4 group activates ERC1, RIMS1, GIT1 and GRIP2/GRIP1.
TRIO activates RHOA and RAC1.
LRFN5 binds PTPRD/PTPRF/PTPRS.
LRRC4B binds PTPRD/PTPRF/PTPRS.
LRRC4C binds PTPRF.
NCAM2/NCAM1 binds CNTN2.
L1CAM binds CNTN2.
NRCAM binds CNTN2.
APP binds CNTN2.
PTPRZ1 binds CNTN2.
CNTNAP2 activates CNTN2.
NPHS1 binds NPHS1 and KIRREL3/KIRREL2/KIRREL1.
KIRREL3/KIRREL2/KIRREL1 activates CD2AP, TJP1, NCK1/NCK2, the complex of PARD3 + PARD6G/PARD6B/PARD6A + PRKCI and CASK.
NCK1/NCK2 indirectly activates HMGA2/WASL.
HMGA2/WASL indirectly activates ARPC5 group (ARPC5, ARPC5L, ARPC4, ARPC3, ARPC1B, ARPC1A, ACTR3B, ACTR3, ACTR2, ARPC2).
ARPC5 group activates ACTB/ACTG1.
TJP1 indirectly activates MAGI1/MAGI2.
MAGI1/MAGI2 activates ACTB/ACTG1.
NPHS1 activates CD2AP, TJP1, NCK1/NCK2 and the complex of PARD3 + PARD6G/PARD6B/PARD6A + PRKCI.
KIRREL3/KIRREL2/KIRREL1 binds NPHS1 and KIRREL3/KIRREL2/KIRREL1.
NTRK3 binds PTPRS.
PTPRS activates CTNNB1 by dephosphorylation.
CTNNB1 binds CDH1.
LRRTM4 binds PTPRS.
SLITRK1 group (SLITRK1, SLITRK4, SLITRK5, SLITRK6, SLITRK2) binds PTPRS.
IL1RAPL1/IL1RAPL2 binds PTPRD.
PTPRD activates MTSS1/MTSS2.
IL1RAP binds PTPRD.
NLGN3 group (NLGN3, NLGN2, NLGN1, NLGN4X) binds PTPRD.
MPZ binds MPZ.
MPZ activates PMP2, PMP22 and MBP.
FGA/FGB/FGG binds ICAM1.
ICAM1 indirectly activates PRKCA/PRKCB/PRKCG via Calcium cation.
ICAM1 indirectly activates RHOA/RAC1.
ICAM1 activates MSN/RDX/EZR and ACTN4/ACTN1.
RHOA/RAC1 indirectly activates PTK2, BCAR1, PXN and MYLK3 group (MYLK3, MYLK, MYLK2, MYLK4).
RHOA/RAC1 activates MSN/RDX/EZR and ACTN4/ACTN1.
ACTN4/ACTN1 binds ACTB/ACTG1.
MSN/RDX/EZR binds ACTB/ACTG1.
PRKCA/PRKCB/PRKCG indirectly activates MAPK13 group (MAPK13, MAPK11, MAPK14, MAPK12), MAPK8/MAPK10/MAPK9 and MAPK3/MAPK1.
ITGAM/ITGB2/102497567 [ITGB2] binds ICAM1 and ICAM2.
ICAM2 activates MSN/RDX/EZR and ACTN4/ACTN1.
ITGAL/ITGB2/102497567 [ITGB2] binds ICAM1, ICAM2 and ICAM3.
ICAM3 activates MSN/RDX/EZR and ACTN4/ACTN1.
SLITRK1/SLITRK3/SLITRK2 binds PTPRD.
NECTIN3/NECTIN1/NECTIN4 binds NECTIN1.
NECTIN1 activates AFDN.
AFDN activates LMO7, SSX2IP, ACTN4/ACTN1, SORBS1, VCL and CDC42.
SSX2IP activates ACTB/ACTG1.
LMO7 activates ACTB/ACTG1.
ACTN4/ACTN1 activates ACTB/ACTG1.
CDC42 indirectly activates IQGAP1.
RAP1A/RAP1B indirectly activates IQGAP1.
SORBS1 activates ACTB/ACTG1.
VCL activates ACTB/ACTG1.
CD96 binds NECTIN1.
NECTIN3/NECTIN2 binds NECTIN2.
NECTIN2 activates AFDN.
TIGIT binds NECTIN2.
GD1b/D-Galactosyl-N-acetyl-D-galactosaminyl-(N-acetylneuraminyl)-D-galactosyl-D-glucosylceramide/N-Acetylneuraminyl-D-galactosyl-N-acetyl-D-galactosaminyl-(N-acetylneuraminyl)-D-galactosyl-D-glucosylceramide binds MAG.
MAG activates TUBAL3 group and DYNLL2 group (DYNLL2, DYNLL1, 102470994 [DYNLL], 102475251 [DYNLL], 102487674 [DYNLL], 102488812 [DYNLL], 102492850 [DYNLL], 102502577 [DYNLL]).
CD209 binds ICAM2 and ICAM3.
SLAMF1 binds SLAMF1.
SLAMF1 activates SH2D1A, SH2D1B, PTPN6/PTPN11/102498455 [PTPN11], INPP5D and CSK.
SH2D1A activates FYN/LCK.
FYN/LCK activates PRKCQ and INPP5D by phosphorylation.
INPP5D indirectly activates DOK1/DOK2.
DOK1/DOK2 indirectly activates RASA1.
SH2D1B activates FYN.
FYN activates PLCG1/PLCG2 by phosphorylation.
PLCG1/PLCG2 indirectly activates Calcium cation.
PLCG1/PLCG2 indirectly activates MAPK3/MAPK1.
CD244 binds CD48.
CD48 activates SH2D1A, SH2D1B, PTPN6/PTPN11/102498455 [PTPN11], INPP5D and CSK.
CD226 binds NECTIN2.
NECTIN3 group (NECTIN3, PVR, NECTIN1, NECTIN2, NECTIN4) binds NECTIN3.
NECTIN3 activates AFDN.
TIGIT binds NECTIN3.
NECTIN1/NECTIN4 binds NECTIN4.
NECTIN4 activates AFDN.
CADM4 group (CADM4, CADM1, CADM2, CADM3, NECTIN1) binds CADM3.
CADM3 activates CASK, MPP3/PALS2 and EPB41L2/EPB41L3/EPB41L1.
MPP3/PALS2 indirectly activates ACTB/ACTG1.
CASK indirectly activates ACTB/ACTG1.
EPB41L2/EPB41L3/EPB41L1 indirectly activates ACTB/ACTG1.
CADM1 group (CADM1, CADM2, NECTIN3, CADM3) binds CADM1.
CADM1 activates CASK, MPP3/PALS2 and EPB41L2/EPB41L3/EPB41L1.
CD2 binds CD48.
LY9 binds LY9.
LY9 activates SH2D1A, SH2D1B, PTPN6/PTPN11/102498455 [PTPN11], INPP5D and CSK.
CD48 binds CD244.
CD244 activates SH2D1A, SH2D1B, PTPN6/PTPN11/102498455 [PTPN11], INPP5D and CSK.
CD84 binds CD84.
CD84 activates SH2D1A, SH2D1B, PTPN6/PTPN11/102498455 [PTPN11], INPP5D and CSK.
SLAMF6/102490896 [SLAMF6] binds SLAMF6/102490896 [SLAMF6].
SLAMF6/102490896 [SLAMF6] activates SH2D1A, SH2D1B, PTPN6/PTPN11/102498455 [PTPN11], INPP5D and CSK.
SLAMF7 binds SLAMF7.
SLAMF7 activates SH2D1A, SH2D1B, PTPN6/PTPN11/102498455 [PTPN11], INPP5D and CSK.
CRTAM binds CADM1.
PVR/NECTIN2 binds CD226.
CD226 activates the complex of ITGAL/ITGB2/102497567 [ITGB2] + FYN and GRB2.
GRB2 activates LCP2.
GRB2 indirectly activates PIK3R2 group (PIK3R2, PIK3R3, PIK3R1, PIK3CA, PIK3CD, PIK3CB, 106736453 [PIK3CA_B_D]).
PIK3R2 group indirectly activates AKT2/AKT3/AKT1.
AKT2/AKT3/AKT1 inhibits FOXO1 by phosphorylation.
LCP2 indirectly activates VAV2/VAV1/VAV3.
VAV2/VAV1/VAV3 indirectly activates PLCG1/PLCG2.
CD80 binds CD28.
CD28 activates PIK3R2 group and GRB2.
PIK3R2 group indirectly activates PDPK1.
PDPK1 indirectly activates AKT2/AKT3/AKT1.
CD86 binds CD28.
NECTIN3/PVR/NECTIN2 binds TIGIT.
TIGIT activates GRB2.
GRB2 activates INPP5D.
INPP5D indirectly inhibits MAP2K1/MAP2K2, PIK3R2 group and TRAF6.
PVR/NECTIN1 binds CD96.
CD96 activates GRB2.

[Genes]
MYLK3 (102468205): myosin light chain kinase 3 [K00907; EC 2.7.11.18]
MYLK (102476504): myosin light chain kinase [K00907; EC 2.7.11.18]
MYLK2 (102489117): myosin light chain kinase 2 [K00907; EC 2.7.11.18]
MYLK4 (102498032): myosin light chain kinase family member 4 [K00907; EC 2.7.11.18]
PIK3CA (102483329): phosphatidylinositol 4,5-bisphosphate 3-kinase catalytic subunit alpha isoform [K00922; EC 2.7.1.153]
PIK3CD (102500530): phosphatidylinositol-4,5-bisphosphate 3-kinase catalytic subunit delta [K00922; EC 2.7.1.153]
PIK3CB (102502163): phosphatidylinositol-4,5-bisphosphate 3-kinase catalytic subunit beta [K00922; EC 2.7.1.153]
106736453: phosphatidylinositol 4,5-bisphosphate 3-kinase catalytic subunit alpha isoform-like [K00922; EC 2.7.1.153]
PLCG1 (102469651): phospholipase C gamma 1 [K01116; EC 3.1.4.11]
CTNNB1 (102472740): catenin beta 1 [K02105]
PIK3R2 (102469401): phosphoinositide-3-kinase regulatory subunit 2 [K02649]
PIK3R3 (102484444): phosphoinositide-3-kinase regulatory subunit 3 [K02649]
PIK3R1 (102484500): phosphoinositide-3-kinase regulatory subunit 1 [K02649]
PRKCA (102495954): protein kinase C alpha [K02677; EC 2.7.11.13]
GSK3B (102476038): glycogen synthase kinase 3 beta [K03083; EC 2.7.11.26]
INPP5D (102487042): inositol polyphosphate-5-phosphatase D [K03084; EC 3.1.3.86]
TRAF6 (102482652): TNF receptor associated factor 6 [K03175; EC 2.3.2.27]
FGA (102479057): fibrinogen alpha chain [K03903]
FGB (102481171): fibrinogen beta chain [K03904]
FGG (102478341): fibrinogen gamma chain [K03905]
PARD3 (102493456): par-3 family cell polarity regulator [K04237]
RASA1 (102503100): RAS p21 protein activator 1 [K04352]
RAP1A (102475072): RAP1A, member of RAS oncogene family [K04353]
FGFR1 (102484087): fibroblast growth factor receptor 1 [K04362; EC 2.7.10.1]
GRB2 (102493080): growth factor receptor bound protein 2 [K04364]
MAP2K1 (102476496): mitogen-activated protein kinase kinase 1 [K04368; EC 2.7.12.2]
MAP2K2 (102483700): mitogen-activated protein kinase kinase 2 [K04369; EC 2.7.12.2]
MAPK3 (102483057): mitogen-activated protein kinase 3 [K04371; EC 2.7.11.24]
MAPK1 (102496453): mitogen-activated protein kinase 1 [K04371; EC 2.7.11.24]
RAC1 (102479102): ras-related C3 botulinum toxin substrate 1 (rho family, small GTP binding protein Rac1) [K04392]
CDC42 (102488344): cell division cycle 42 [K04393]
PAK1 (102495430): p21 (RAC1) activated kinase 1 [K04409; EC 2.7.11.1]
PAK2 (102472173): p21 (RAC1) activated kinase 2 [K04410; EC 2.7.11.1]
MAPK8 (102472233): mitogen-activated protein kinase 8 [K04440; EC 2.7.11.24]
MAPK10 (102475730): mitogen-activated protein kinase 10 [K04440; EC 2.7.11.24]
MAPK9 (102497095): mitogen-activated protein kinase 9 [K04440; EC 2.7.11.24]
MAPK13 (102481241): mitogen-activated protein kinase 13 [K04441; EC 2.7.11.24]
MAPK11 (102487603): mitogen-activated protein kinase 11 [K04441; EC 2.7.11.24]
MAPK14 (102495693): mitogen-activated protein kinase 14 [K04441; EC 2.7.11.24]
MAPK12 (102501733): mitogen-activated protein kinase 12 [K04441; EC 2.7.11.24]
AKT2 (102472172): AKT serine/threonine kinase 2 [K04456; EC 2.7.11.1]
AKT3 (102474297): AKT serine/threonine kinase 3 [K04456; EC 2.7.11.1]
AKT1 (102492771): AKT serine/threonine kinase 1 [K04456; EC 2.7.11.1]
RHOA (102487039): ras homolog family member A [K04513]
APP (102489280): amyloid beta precursor protein [K04520]
IL1RAP (102486497): interleukin 1 receptor accessory protein [K04723]
102471851: sodium channel protein type 8 subunit alpha [K04840]
KCNA1 (102474858): potassium voltage-gated channel subfamily A member 1 [K04874]
KCNA2 (102497389): potassium voltage-gated channel subfamily A member 2 [K04875]
KCNA4 (102493706): potassium voltage-gated channel subfamily A member 4 [K04877]
KCNA6 (102475281): potassium voltage-gated channel subfamily A member 6 [K04879]
KCNQ2 (102469302): potassium voltage-gated channel subfamily Q member 2 [K04927]
KCNQ3 (102483536): potassium voltage-gated channel subfamily Q member 3 [K04928]
TRPC6 (102495983): transient receptor potential cation channel subfamily C member 6 [K04969]
KDR (102489981): kinase insert domain receptor [K05098; EC 2.7.10.1]
NTRK3 (102495274): neurotrophic receptor tyrosine kinase 3 [K05101; EC 2.7.10.1]
IL1RAPL1 (102488884): interleukin 1 receptor accessory protein like 1 [K05170]
IL1RAPL2 (102502859): interleukin 1 receptor accessory protein like 2 [K05170]
CD80 (102479721): CD80 molecule [K05412]
CD86 (102478707): CD86 molecule [K05413]
BAIAP2 (102469092): BAI1 associated protein 2 [K05627]
MAGI2 (102490087): membrane associated guanylate kinase, WW and PDZ domain containing 2 [K05629]
MAGI1 (102472485): membrane associated guanylate kinase, WW and PDZ domain containing 1 [K05631]
CDH1 (102499381): cadherin 1 [K05689]
ACTB (102479926): actin beta [K05692]
ACTG1 (102498431): actin gamma 1 [K05692]
PTPRF (102483671): protein tyrosine phosphatase, receptor type F [K05695; EC 3.1.3.48]
PTPN6 (102488290): protein tyrosine phosphatase, non-receptor type 6 [K05697; EC 3.1.3.48]
ACTN4 (102493901): actinin alpha 4 [K05699]
ACTN1 (102494430): actinin alpha 1 [K05699]
VCL (102470450): vinculin [K05700]
TJP1 (102502102): tight junction protein 1 [K05701]
AFDN (102477954): afadin, adherens junction formation factor [K05702]
FYN (102498676): FYN proto-oncogene, Src family tyrosine kinase [K05703; EC 2.7.10.2]
SRC (102491807): SRC proto-oncogene, non-receptor tyrosine kinase [K05704; EC 2.7.10.2]
ITGAL (102469543): integrin subunit alpha L [K05718]
ITGB1 (102489284): integrin subunit beta 1 [K05719]
PTK2 (102483369): protein tyrosine kinase 2 [K05725; EC 2.7.10.2]
BCAR1 (102488824): BCAR1, Cas family scaffolding protein [K05726]
CSK (102484860): c-src tyrosine kinase [K05728; EC 2.7.10.4]
VAV2 (102467864): vav guanine nucleotide exchange factor 2 [K05730]
VAV1 (102485614): vav guanine nucleotide exchange factor 1 [K05730]
VAV3 (102488378): vav guanine nucleotide exchange factor 3 [K05730]
PAK3 (102500036): p21 (RAC1) activated kinase 3 [K05733; EC 2.7.11.1]
PAK4 (102499692): p21 (RAC1) activated kinase 4 [K05734; EC 2.7.11.1]
PAK6 (102493316): p21 (RAC1) activated kinase 6 [K05735; EC 2.7.11.1]
PAK5 (102474805): p21 (RAC1) activated kinase 5 [K05736; EC 2.7.11.1]
GIT1 (102478141): GIT ArfGAP 1 [K05737]
ARPC5 (102477219): actin related protein 2/3 complex subunit 5 [K05754]
ARPC5L (102496042): actin related protein 2/3 complex subunit 5 like [K05754]
ARPC4 (102471845): actin related protein 2/3 complex subunit 4 [K05755]
ARPC3 (102498064): actin related protein 2/3 complex subunit 3 [K05756]
ARPC1B (102502946): actin related protein 2/3 complex subunit 1B [K05757]
ARPC1A (102503375): actin related protein 2/3 complex subunit 1A [K05757]
ARPC2 (102472609): actin related protein 2/3 complex subunit 2 [K05758]
PXN (102499461): paxillin [K05760]
RDX (102473546): radixin [K05762]
MSN (102493334): moesin [K05763]
LYN (102493585): LYN proto-oncogene, Src family tyrosine kinase [K05854; EC 2.7.10.2]
LCK (102468526): LCK proto-oncogene, Src family tyrosine kinase [K05856; EC 2.7.10.2]
PLCG2 (102483786): phospholipase C gamma 2 [K05859; EC 3.1.4.11]
PRKCI (102474505): protein kinase C iota [K06069; EC 2.7.11.13]
NECTIN1 (102500713): nectin-1 [K06081]
LMO7 (102475425): LIM domain 7 [K06084]
SSX2IP (102496390): SSX family member 2 interacting protein [K06085]
SORBS1 (102499154): sorbin and SH3 domain containing 1 [K06086]
F11R (102493767): F11 receptor [K06089]
PARD6G (102478144): par-6 family cell polarity regulator gamma [K06093]
PARD6B (102482877): par-6 family cell polarity regulator beta [K06093]
PARD6A (102483224): par-6 family cell polarity regulator alpha [K06093]
MPDZ (102496946): multiple PDZ domain crumbs cell polarity complex component [K06095]
TJP2 (102482678): tight junction protein 2 [K06098]
CASK (102481529): calcium/calmodulin dependent serine protein kinase [K06103; EC 2.7.11.1]
SPTAN1 (102501850): spectrin alpha, non-erythrocytic 1 [K06114]
SPTBN5 (102471061): spectrin beta, non-erythrocytic 5 [K06115]
SPTBN4 (102491213): spectrin beta, non-erythrocytic 4 [K06115]
SPTBN1 (102498013): spectrin beta, non-erythrocytic 1 [K06115]
PDPK1 (102497633): 3-phosphoinositide dependent protein kinase 1 [K06276; EC 2.7.11.1]
CD2 (102485684): CD2 molecule [K06449]
ITGAM (102483623): integrin subunit alpha M [K06461]
ITGAX (102483211): integrin alpha X [K06462]
102497567: integrin beta-2-like [K06464]
ITGB2 (102501274): integrin beta-2 [K06464]
CD28 (102483105): CD28 molecule [K06470]
CD48 (102476628): CD48 antigen [K06479]
ITGA4 (102492567): integrin subunit alpha 4 [K06483]
ITGA5 (102467775): integrin subunit alpha 5 [K06484]
ICAM3 (102494722): intercellular adhesion molecule 3 [K06486]
ICAM1 (102497624): intercellular adhesion molecule 1 [K06490]
NCAM2 (102487508): neural cell adhesion molecule 2 [K06491]
NCAM1 (102491861): neural cell adhesion molecule 1 [K06491]
ITGB3 (102486101): integrin subunit beta 3 [K06493]
CD84 (102478014): CD84 antigen [K06511]
CD96 (102476366): CD96 antigen [K06517]
ICAM2 (102471945): intercellular adhesion molecule 2 [K06523]
NECTIN2 (102488465): nectin cell adhesion molecule 2 [K06531]
SLAMF1 (102477584): signaling lymphocytic activation molecule family member 1 [K06536]
PVR (102486373): poliovirus receptor [K06539]
L1CAM (102474808): L1 cell adhesion molecule [K06550]
CD209 (102477761): CD209 molecule [K06563]
CD226 (102499993): CD226 molecule [K06567]
LY9 (102497423): lymphocyte antigen 9 [K06570]
CD244 (102496996): natural killer cell receptor 2B4 [K06582]
NECTIN3 (102477179): nectin cell adhesion molecule 3 [K06592]
NECTIN4 (102496511): nectin cell adhesion molecule 4 [K06593]
ABL1 (102470554): ABL proto-oncogene 1, non-receptor tyrosine kinase [K06619; EC 2.7.10.2]
NRP1 (102489967): neuropilin 1 [K06724]
SLAMF7 (102475807): SLAM family member 7 [K06733]
JAM2 (102484668): junctional adhesion molecule 2 [K06735]
102486015: cadherin 2, type 1, N-cadherin [K06736]
ROBO1 (102474489): roundabout, axon guidance receptor 1 [K06753]
ROBO2 (102467906): roundabout, axon guidance receptor 2 [K06754]
ROBO3 (102479074): roundabout, axon guidance receptor 3 [K06755]
NRCAM (102503183): neuronal cell adhesion molecule [K06756]
NFASC (102497745): neurofascin [K06757]
CNTN1 (102480985): contactin 1 [K06759]
CNTN2 (102502020): contactin 2 [K06760]
DCC (102482591): deleted in colorectal carcinoma [K06765]
MPZ (102502625): myelin protein zero [K06770]
MAG (102476520): myelin associated glycoprotein [K06771]
PTPRD (102476606): protein tyrosine phosphatase, receptor type D [K06777; EC 3.1.3.48]
PTPRS (102481864): receptor-type tyrosine-protein phosphatase S [K06778; EC 3.1.3.48]
CADM3 (102493828): cell adhesion molecule 3 [K06780]
CADM1 (102472833): cell adhesion molecule 1 [K06781]
CADM2 (102467692): cell adhesion molecule 2 [K06782]
CADM4 (102500085): cell adhesion molecule 4 [K06783]
ROBO4 (102492053): roundabout, axon guidance receptor 4 [K06784]
JAM3 (102469419): junctional adhesion molecule 3 [K06785]
102494567: junctional adhesion molecule 3 [K06785]
IGSF5 (102494006): immunoglobulin superfamily member 5 [K06786]
ESAM (102491642): endothelial cell adhesion molecule [K06787]
102493834: coxsackievirus and adenovirus receptor [K06788]
CXADR (102503084): coxsackie virus and adenovirus receptor [K06788]
CLMP (102488512): adipocyte-specific adhesion molecule [K06789]
NRP2 (102471189): neuropilin 2 [K06819]
PLXNA4 (102467684): plexin A [K06820]
102468553: plexin A [K06820]
PLXNA3 (102476341): plexin A [K06820]
PLXNA1 (102488280): plexin A [K06820]
PLXNA2 (102498411): plexin A [K06820]
SLIT1 (102479497): slit 1 [K06838]
SLIT2 (102478818): slit 2 [K06839]
NTN1 (102485500): netrin 1 [K06843]
FOXO1 (102489658): forkhead box O1 [K07201]
PTPN11 (102485136): protein tyrosine phosphatase, non-receptor type 11 [K07293; EC 3.1.3.48]
102498455: tyrosine-protein phosphatase non-receptor type 11-like [K07293; EC 3.1.3.48]
LCP2 (102500142): lymphocyte cytosolic protein 2 [K07361]
NCK1 (102496748): NCK adaptor protein 1 [K07365]
102470651: tubulin alpha-8 chain [K07374]
TUBAL3 (102480185): tubulin alpha like 3 [K07374]
TUBA8 (102481330): tubulin alpha 8 [K07374]
102492330: tubulin alpha-3 chain [K07374]
TUBA1C (102494910): tubulin alpha-1C chain [K07374]
TUBA4A (102496008): tubulin alpha-4A chain [K07374]
102496850: tubulin alpha-1A chain [K07374]
TUBA3E (102501396): tubulin alpha 3e [K07374]
TUBA3D (102503378): tubulin alpha 3d [K07374]
106733869: tubulin alpha chain [K07374]
102471515: tubulin beta-2A chain-like [K07375]
TUBB2B (102471932): tubulin beta-2 chain [K07375]
TUBB4B (102477413): tubulin beta 4B class IVb [K07375]
TUBB6 (102480234): tubulin beta 6 class V [K07375]
TUBB (102484851): tubulin beta class I [K07375]
TUBB1 (102488733): tubulin beta 1 class VI [K07375]
TUBB4A (102488849): tubulin beta 4A class IVa [K07375]
TUBB3 (102500179): tubulin beta 3 class III [K07375]
102503050: tubulin beta-2A chain-like [K07375]
NLGN3 (102475038): neuroligin 3 [K07378]
NLGN2 (102477725): neuroligin 2 [K07378]
NLGN1 (102488139): neuroligin 1 [K07378]
NLGN4X (102492528): neuroligin 4, X-linked [K07378]
CNTNAP1 (102486217): contactin associated protein 1 [K07379]
CNTNAP2 (102471737): contactin associated protein-like 2 [K07380]
UNC5D (102473498): netrin receptor unc-5 [K07521]
UNC5A (102475577): netrin receptor unc-5 [K07521]
UNC5C (102497271): netrin receptor unc-5 [K07521]
UNC5B (102499914): netrin receptor unc-5 [K07521]
LRRC4C (102476466): leucine rich repeat containing 4C [K07523]
SRGAP3 (102479450): SLIT-ROBO Rho GTPase activating protein 3 [K07526]
SRGAP2 (102480193): SLIT-ROBO Rho GTPase activating protein 2 [K07526]
SRGAP1 (102485604): SLIT-ROBO Rho GTPase activating protein 1 [K07526]
RAP1B (102472381): RAP1B, member of RAS oncogene family [K07836]
ARF6 (102476416): ADP ribosylation factor 6 [K07941]
SH2D1B (102470340): SH2 domain-containing protein 1B [K07989]
SH2D1A (102498072): SH2 domain-containing protein 1A [K07990]
EZR (102490073): ezrin [K08007]
RAPGEF2 (102476593): Rap guanine nucleotide exchange factor 2 [K08018]
RAPGEF6 (102502097): Rap guanine nucleotide exchange factor 6 [K08020]
PTPRZ1 (102489617): protein tyrosine phosphatase, receptor type Z1 [K08114; EC 3.1.3.48]
TRIO (102499730): trio Rho guanine nucleotide exchange factor [K08810; EC 2.7.11.1]
ANK2 (102487222): ankyrin 2 [K09255]
ANK3 (102499860): ankyrin 3 [K09259]
MYH10 (102468642): myosin heavy chain 10 [K10352]
MYH11 (102480946): myosin heavy chain 11 [K10352]
MYH14 (102481346): myosin heavy chain 14 [K10352]
102470994: dynein light chain 1, cytoplasmic-like [K10418]
102475251: dynein light chain 1, cytoplasmic-like [K10418]
DYNLL2 (102484203): dynein light chain LC8-type 2 [K10418]
102487674: dynein light chain 1, cytoplasmic [K10418]
102488812: dynein light chain 1, cytoplasmic-like [K10418]
102492850: dynein light chain 1, cytoplasmic-like [K10418]
DYNLL1 (102496706): dynein light chain LC8-type 1 [K10418]
102502577: dynein light chain 1, cytoplasmic-like [K10418]
MAP2 (102472446): microtubule associated protein 2 [K10430]
MYL6B (102471120): myosin light chain 6B [K12751]
MYL6 (102471830): myosin light chain 6 [K12751]
MYL9 (102483320): myosin light chain 9 [K12755]
102470799: myosin regulatory light polypeptide 9 [K12757]
102471526: myosin regulatory light chain 12B [K12757]
CD2AP (102497241): CD2 associated protein [K13738]
DOK1 (102501119): docking protein 1 [K14752]
RIMS1 (102486041): regulating synaptic membrane exocytosis 1 [K15291]
ERC1 (102499564): ELKS\/RAB6-interacting\/CAST family member 1 [K16072]
TIGIT (102484266): T-cell immunoreceptor with Ig and ITIM domains [K16350]
LRFN5 (102492534): leucine-rich repeat and fibronectin type-III domain-containing protein 5 [K16358]
LRRC4B (102498428): leucine rich repeat containing 4B [K16360]
CRTAM (102485864): cytotoxic and regulatory T-cell molecule [K16361]
GLDN (102489247): gliomedin [K16364]
IQGAP1 (102471568): IQ motif containing GTPase activating protein 1 [K16848]
102490896: SLAM family member 6 [K16852]
SLAMF6 (102499054): SLAM family member 6 [K16852]
ACTR2 (102474683): ARP2 actin related protein 2 homolog [K17260]
MBP (102503226): myelin basic protein [K17269]
PRKCQ (102498896): protein kinase C theta [K18052; EC 2.7.11.13]
ACTR3B (102472106): ARP3 actin related protein 3 homolog B [K18584]
ACTR3 (102474947): ARP3 actin related protein 3 homolog [K18584]
PMP22 (102484089): peripheral myelin protein 22 [K19289]
PRKCB (102469271): protein kinase C beta [K19662; EC 2.7.11.13]
PRKCG (102497204): protein kinase C gamma [K19663; EC 2.7.11.13]
NCK2 (102497440): NCK adaptor protein 2 [K19862]
MTSS1 (102475614): MTSS1, I-BAR domain containing [K20128]
MTSS2 (102492572): MTSS1L, I-BAR domain containing [K20128]
DOK2 (102497165): docking protein 2 [K20234]
GRIP2 (102479242): glutamate receptor interacting protein 2 [K20251]
GRIP1 (102503063): glutamate receptor interacting protein 1 [K20251]
CASKIN2 (102474913): CASK interacting protein 2 [K21952]
CASKIN1 (102485549): CASK interacting protein 1 [K21952]
HMGA2 (102477533): high mobility group AT-hook 2 [K23612]
WASL (102482798): Wiskott-Aldrich syndrome like [K23612]
SPTBN2 (102485789): spectrin beta, non-erythrocytic 2 [K23932]
EPB41L2 (102471205): band 4.1-like protein 1/2/3 [K23961]
EPB41L3 (102477670): band 4.1-like protein 1/2/3 [K23961]
EPB41L1 (102479380): band 4.1-like protein 1/2/3 [K23961]
MPP3 (102474532): MAGUK p55 subfamily member 3 [K24049]
NPHS1 (102478645): nephrin [K24496]
PMP2 (102479046): myelin P2 protein [K24977]
SLITRK1 (102475338): SLIT and NTRK like family member 1 [K25832]
SLITRK2 (102472093): SLIT and NTRK like family member 2 [K25833]
SLITRK3 (102497674): SLIT and NTRK like family member 3 [K25834]
SLITRK4 (102476446): SLIT and NTRK like family member 4 [K25835]
SLITRK5 (102472948): SLIT and NTRK like family member 5 [K25836]
SLITRK6 (102474908): SLIT and NTRK like family member 6 [K25837]
KIRREL3 (102484941): Kirrel/Neph family protein [K25874]
KIRREL2 (102493438): Kirrel/Neph family protein [K25874]
KIRREL1 (102496187): Kirrel/Neph family protein [K25874]
PPFIA4 (102478946): PTPRF interacting protein alpha 4 [K26226]
PPFIA2 (102479642): PTPRF interacting protein alpha 2 [K26226]
PPFIA1 (102488003): PTPRF interacting protein alpha 1 [K26226]
PPFIA3 (102502027): PTPRF interacting protein alpha 3 [K26226]
JAML (102500826): junction adhesion molecule like [K28137]
PALS2 (102503338): MAGUK p55 subfamily member 6 [K28619]
LRRTM4 (102493534): leucine rich repeat transmembrane neuronal 4 [K28622]

This pathway is IgSF CAM signaling - Tupaia chinensis (Chinese tree shrew).
KEGG pathway tup04517
